Organism: Penicillium subrubescens. Proteins placed by automatic annotation (unreviewed entries).

Sub-pathway: CO(2) and NH(3) from urea (urease route)
Step 1 of 1: urease (EC 3.5.1.5). Genes: PENSUB_1896 (A0A1Q5UJ81)
  urea + 2 H2O + H(+) = hydrogencarbonate + 2 NH4(+) [RHEA:20557]

Not placed at a step:
Other members. Genes: PENSUB_13986 (A0A1Q5UPU2)

Pathway: urea degradation (nitrogen metabolism) in Penicillium subrubescens.
